One subsystem of EMBL GEMs Thiomicrospira cyclica ALM1, a genome-scale metabolic model of Thiomicrospira cyclica ALM1: 118 reactions and 95 genes.
The model file names no subsystems; reactions are grouped by the subsystem or pathway that their identifiers have in BiGG, VMH, KEGG or MetaCyc, so a group may be only a fragment of its pathway.

- 4-amino-4-deoxychorismate => 4-Aminobenzoate + H+ + Pyruvate in the cytosol. 4-aminobenzoate synthase (EC 4.1.3.38), encoded by WP_013835682.1 or WP_013835683.1.
- 4-Aminobenzoate + 6-hydroxymethyl-dihydropterin pyrophosphate => Dihydropteroate + Diphosphate in the cytosol. Dihydropteroate synthase (EC 2.5.1.15), encoded by WP_013835186.1.
- ATP + Dihydropteroate + L-Glutamate => ADP + 7,8-Dihydrofolate + H+ + Phosphate in the cytosol. Dihydrofolate synthase (EC 6.3.2.17), encoded by WP_013835179.1.
- 7,8-Dihydrofolate + H+ + Nicotinamide adenine dinucleotide phosphate - reduced <=> Nicotinamide adenine dinucleotide phosphate + 5,6,7,8-Tetrahydrofolate in the cytosol. Dihydrofolate reductase (EC 1.5.1.3), encoded by WP_013834852.1 or WP_013834875.1.
- 2-Demethylmenaquinol 8 + S-Adenosyl-L-methionine => S-Adenosyl-L-homocysteine + H+ + Menaquinol 8 in the cytosol. S-adenosylmethione:2-demthylmenaquinole methyltransferase (menaquinone 8) (EC 2.1.1.163), encoded by WP_013834921.1.
- 5-amino-1-(5-phospho-D-ribosyl)imidazole + H2O => 4-Amino-2-methyl-5-phosphomethylpyrimidine + 2 Formate + 4 H+ in the cytosol. 4-amino-2-methyl-5-phosphomethylpyrimidine synthetase, encoded by WP_013836123.1.
- 4-Amino-2-methyl-5-phosphomethylpyrimidine + ATP => 2-Methyl-4-amino-5-hydroxymethylpyrimidine diphosphate + ADP in the cytosol. Phosphomethylpyrimidine kinase (EC 2.7.4.7), encoded by WP_013835837.1.
- 2-Methyl-4-amino-5-hydroxymethylpyrimidine diphosphate + 4-Methyl-5-(2-phosphoethyl)-thiazole + H+ => Diphosphate + Thiamin monophosphate in the cytosol. Thiamine-phosphate diphosphorylase (EC 2.5.1.3), encoded by WP_013835836.1.
- ATP + Thiamin monophosphate => ADP + Thiamine diphosphate in the cytosol. Thiamine-phosphate kinase (EC 2.7.4.16), encoded by WP_013835579.1.
- 5-amino-1-(5-phospho-D-ribosyl)imidazole + H2O + Nicotinamide adenine dinucleotide => 4-Amino-2-methyl-5-phosphomethylpyrimidine + 2 Formate + 3 H+ + Nicotinamide adenine dinucleotide - reduced in the cytosol. 4-amino-2-methyl-5-phosphomethylpyrimidine synthetase, encoded by WP_013836123.1.
- L-Aspartate + H+ => Beta-Alanine + CO2 in the cytosol. Aspartate 1-decarboxylase (EC 4.1.1.15), encoded by WP_013835784.1.
- Beta-Alanine + ATP + (R)-Pantoate => AMP + H+ + (R)-Pantothenate + Diphosphate in the cytosol. Pantothenate synthase (EC 6.3.2.1), encoded by WP_013835785.1.
- ATP + (R)-Pantothenate => D-4'-Phosphopantothenate + ADP + H+ in the cytosol. Pantothenate kinase (EC 2.7.1.33), encoded by WP_083816654.1.
- D-4'-Phosphopantothenate + CTP + L-Cysteine => N-((R)-4-Phosphopantothenoyl)-L-cysteine + CMP + H+ + Diphosphate in the cytosol. Phosphopantothenate-cysteine ligase (EC 6.3.2.5), encoded by WP_013834715.1.
- N-((R)-4-Phosphopantothenoyl)-L-cysteine + H+ => CO2 + Pantetheine 4'-phosphate in the cytosol. Phosphopantothenoylcysteine decarboxylase (EC 4.1.1.36), encoded by WP_013834715.1.
- ATP + H+ + Pantetheine 4'-phosphate => Dephospho-CoA + Diphosphate in the cytosol. Pantetheine-phosphate adenylyltransferase (EC 2.7.7.3), encoded by WP_013834831.1.
- ATP + Dephospho-CoA => ADP + Coenzyme A + H+ in the cytosol. Dephospho-CoA kinase (EC 2.7.1.24), encoded by WP_013834767.1.
- L-Aspartate + Ubiquinone-8 => H+ + Iminoaspartate + Ubiquinol-8 in the cytosol. L-aspartate oxidase, encoded by WP_013835440.1.
- Dihydroxyacetone phosphate + Iminoaspartate => 2 H2O + Phosphate + Quinolinate in the cytosol. Quinolinate synthase (EC 2.5.1.72), encoded by WP_013835569.1.
- 2 H+ + 5-Phospho-alpha-D-ribose 1-diphosphate + Quinolinate => CO2 + Nicotinate D-ribonucleotide + Diphosphate in the cytosol. Nicotinate-nucleotide diphosphorylase (carboxylating) (EC 2.4.2.19), encoded by WP_013835245.1.
- L-Aspartate + Fumarate => H+ + Iminoaspartate + Succinate in the cytosol. L-aspartate oxidase (EC 1.5.99), encoded by WP_013835440.1.
- L-Aspartate + O2 => H+ + Hydrogen peroxide + Iminoaspartate in the cytosol. L-aspartate oxidase (EC 1.4.3.16), encoded by WP_013835440.1.
- L-Cysteine + Dethiobiotin => L-Alanine + Biotin + 2 H+ in the cytosol. Biotin synthase (ala-L producing), encoded by WP_041435865.1.
- L-Alanine + Pyridoxal 5'-phosphate => Pyridoxamine 5'-phosphate + Pyruvate in the cytosol. Alanine transaminase, encoded by WP_013835586.1.
- H2O + O2 + Pyridoxamine 5'-phosphate => Hydrogen peroxide + Ammonium + Pyridoxal 5'-phosphate in the cytosol. Pyridoxamine 5'-phosphate oxidase (EC 1.4.3.5), encoded by WP_013835725.1.
- D-Alanine + Pyridoxal 5'-phosphate => Pyridoxamine 5'-phosphate + Pyruvate in the cytosol. D-alanine transaminase, encoded by WP_013835586.1.
- Dethiobiotin + 2 Sulfur <=> Biotin + Hydrogen sulfide in the cytosol. Biotin synthase (EC 2.8.1.6), no gene assigned.
- S-Adenosyl-L-methionine + Dethiobiotin + Sulfur => Biotin + 5'-Deoxyadenosine + H+ + L-Methionine in the cytosol. Biotin synthase (EC 2.8.1.6), encoded by WP_041435865.1.
- 5'-Deoxyadenosine + H2O => 5'-deoxyribose + Adenine in the cytosol. 5'-deoxyadenosine nuclosidase, no gene assigned.
- Chorismate => 4-Hydroxybenzoate + Pyruvate in the cytosol. Chorismate pyruvate lyase (EC 4.1.3.40), encoded by WP_013834606.1.
- 4-Hydroxybenzoate + All-trans-Octaprenyl diphosphate => 3-Octaprenyl-4-hydroxybenzoate + Diphosphate in the cytosol. Hydroxybenzoate octaprenyltransferase (EC 2.5.1.39), encoded by WP_013836131.1.
- 3-Octaprenyl-4-hydroxybenzoate + H+ => 2-Octaprenylphenol + CO2 in the cytosol. Octaprenyl-hydroxybenzoate decarboxylase (EC 4.1.1.98), no gene assigned.
- 2-Octaprenylphenol + 0.5 O2 => 2-Octaprenyl-6-hydroxyphenol in the cytosol. 2-Octaprenylphenol hydroxylase, encoded by WP_013834920.1.
- GTP + H2O => Cyclic pyranopterin monophosphate + Diphosphate in the cytosol. Cyclic pyranopterin monophosphate synthase (EC 4.1.99.18), no gene assigned.
- Cyclic pyranopterin monophosphate + Cu2+ + 2 MoaD Protein with thiocarboxylate => 5 H+ + 2 MoaD Protein with carboxylate + Molybdopterin in the cytosol. Molybdopterin synthase, encoded by WP_013834573.1 and WP_041435218.1.
- ATP + H+ + MoaD Protein with carboxylate => MoaD Protein with bound AMP + Diphosphate in the cytosol. Molybdopterin synthase sulfurylase, encoded by WP_013835157.1.
- IscS with bound sulfur + MoaD Protein with bound AMP + Nicotinamide adenine dinucleotide - reduced => AMP + IscS sulfur acceptor protein + MoaD Protein with thiocarboxylate + Nicotinamide adenine dinucleotide in the cytosol. MoaD sulfuration (nadh, assumed), no gene assigned.
- L-Cysteine + IscS sulfur acceptor protein => L-Alanine + IscS with bound sulfur in the cytosol. ISC Cysteine desulfuration, no gene assigned.
- ATP + H+ + Molybdopterin => Adenylated molybdopterin + Diphosphate in the cytosol. Molybdopterin adenylyltransferase (EC 2.7.7.75), encoded by WP_013834993.1.
- Molybdenum cofactor + Adenylated molybdopterin => AMP + Bis-molybdenum cofactor + Cu2+ in the cytosol. Bis-molybdenum cofactor synthase, encoded by WP_013834574.1.
- Bis-molybdenum cofactor + GTP + H+ => Bis-molybdopterin mono-guanine dinucleotide + Diphosphate in the cytosol. Bis-molybdopterin guanine dinucleotide synthase (single GDP), encoded by WP_013835339.1.
- Bis-molybdopterin mono-guanine dinucleotide + GTP + H+ => Bis-molybdopterin guanine dinucleotide + Diphosphate in the cytosol. Bis-molybdopterin guanine dinucleotide synthase, encoded by WP_013835339.1.
- 2 H+ + Molybdate + Adenylated molybdopterin => AMP + Cu2+ + H2O + Molybdenum cofactor in the cytosol. Molybdenum cofactor synthase, encoded by WP_013834574.1.
- D-Ribulose 5-phosphate => 3,4-dihydroxy-2-butanone 4-phosphate + Formate + H+ in the cytosol. 3,4-Dihydroxy-2-butanone-4-phosphate synthase (EC 4.1.99.12), encoded by WP_013835582.1.
- 4-(1-D-Ribitylamino)-5-aminouracil + 3,4-dihydroxy-2-butanone 4-phosphate => 6,7-Dimethyl-8-(1-D-ribityl)lumazine + 2 H2O + Phosphate in the cytosol. Riboflavin synthase (EC 2.5.1.78), encoded by WP_013835581.1.
- 2 6,7-Dimethyl-8-(1-D-ribityl)lumazine => 4-(1-D-Ribitylamino)-5-aminouracil + Riboflavin in the cytosol. Riboflavin synthase (EC 2.5.1.9), encoded by WP_013835583.1.
- ATP + Riboflavin => ADP + FMN + H+ in the cytosol. Riboflavin kinase (EC 2.7.1.26), encoded by WP_013835720.1.
- ATP + FMN + H+ => Flavin adenine dinucleotide oxidized + Diphosphate in the cytosol. FMN adenylyltransferase (EC 2.7.7.2), encoded by WP_013835720.1.
- FMN + H+ + Nicotinamide adenine dinucleotide - reduced => Reduced FMN + Nicotinamide adenine dinucleotide in the cytosol. FMN reductase (EC 1.5.1.42), encoded by WP_013834619.1.
- FMN + H+ + Nicotinamide adenine dinucleotide phosphate - reduced => Reduced FMN + Nicotinamide adenine dinucleotide phosphate in the cytosol. FMN reductase (EC 1.5.1.39), encoded by WP_013834619.1.
- ATP + 1-deoxy-D-xylulose => ADP + 1-deoxy-D-xylulose 5-phosphate + H+ in the cytosol. 1-Deoxy-D-xylulose kinase (EC 2.7.1), encoded by WP_013835280.1.
- 1-deoxy-D-xylulose 5-phosphate + Nicotinamide adenine dinucleotide + O-Phospho-4-hydroxy-L-threonine => CO2 + H+ + 2 H2O + Nicotinamide adenine dinucleotide - reduced + Pyridoxine 5'-phosphate + Phosphate in the cytosol. Pyridoxine 5'-phosphate synthase, encoded by WP_013835432.1 and WP_013835811.1.
- O2 + Pyridoxine 5'-phosphate => Hydrogen peroxide + Pyridoxal 5'-phosphate in the cytosol. Pyridoxine 5'-phosphate oxidase (EC 1.4.3.5), encoded by WP_013835725.1.
- ATP + L-Cysteine + 1-deoxy-D-xylulose 5-phosphate + L-Tyrosine => 4-Methyl-5-(2-phosphoethyl)-thiazole + L-Alanine + AMP + CO2 + H+ + H2O + Diphosphate + 4-Hydroxy-benzyl alcohol in the cytosol. Thiazole phosphate synthesis, encoded by WP_013836126.1.
- D-Erythrose 4-phosphate + H2O + Nicotinamide adenine dinucleotide <=> 4-Phospho-D-erythronate + 2 H+ + Nicotinamide adenine dinucleotide - reduced in the cytosol. Erythrose 4-phosphate dehydrogenase (EC 1.2.1.72), encoded by WP_013834653.1 or WP_013834867.1.
- 4-Phospho-D-erythronate + Nicotinamide adenine dinucleotide <=> H+ + Nicotinamide adenine dinucleotide - reduced + 2-Oxo-3-hydroxy-4-phosphobutanoate in the cytosol. Erythronate 4-phosphate (4per) dehydrogenase (EC 1.1.1.290), encoded by WP_013835942.1.
- L-Glutamate + 2-Oxo-3-hydroxy-4-phosphobutanoate <=> 2-Oxoglutarate + O-Phospho-4-hydroxy-L-threonine in the cytosol. O-Phospho-4-hydroxy-L-threonine:2-oxoglutarate aminotransferase (EC 2.6.1.52), encoded by WP_013835369.1.
- H2O + O-Phospho-4-hydroxy-L-threonine => 4-Hydroxy-L-threonine + Phosphate in the cytosol. 4-Hydroxy-L-threonine synthase (EC 4.2.3.1), encoded by WP_013835272.1.
- Flavin adenine dinucleotide oxidized + H+ + Nicotinamide adenine dinucleotide - reduced => Flavin adenine dinucleotide reduced + Nicotinamide adenine dinucleotide in the cytosol. FAD reductase (EC 1.5.1.45), encoded by WP_013834619.1.
- Flavin adenine dinucleotide reduced + 2 Fe3+ => Flavin adenine dinucleotide oxidized + 2 Fe2+ + 2 H+ in the cytosol. Fe(III) reduction, encoded by WP_013834619.1.
- Fe2+ + Protoporphyrin => 2 H+ + Protoheme in the cytosol. Ferrochelatase (EC 4.99.1.1), encoded by WP_013835977.1.
- ATP + Flavin adenine dinucleotide reduced + 2 Fe2+ + H2O + SufBCD with bound [2Fe-2S] cluster + 2 SufSE with bound sulfur => ADP + Flavin adenine dinucleotide oxidized + 7 H+ + Phosphate + SufBCD with two bound [2Fe-2S] clusters + 2 SufSE sulfur acceptor complex in the cytosol. SUF [2Fe-2S] Synthesis II, no gene assigned.
- Flavin adenine dinucleotide reduced + 2 H+ + SufBCD with two bound [2Fe-2S] clusters => Flavin adenine dinucleotide oxidized + SufBCD with bound [4Fe-4S] cluster in the cytosol. SUF [4Fe-4S] Reduction, encoded by WP_013834754.1 and WP_013834755.1 and WP_013834756.1.
- 4 H+ + SufBCD with bound [4Fe-4S] cluster => [4Fe-4S] iron-sulfur cluster + SufBCD scaffold complex in the cytosol. SUF [4Fe-4S] Transfer, no gene assigned.
- [4Fe-4S] iron-sulfur cluster + 2 S-Adenosyl-L-methionine + H+ + Nicotinamide adenine dinucleotide + Octanoate (protein bound) => [2Fe-2S] iron-sulfur cluster + 2 5'-Deoxyadenosine + 2 Fe2+ + Lipoate (protein bound) + 2 L-Methionine + Nicotinamide adenine dinucleotide - reduced in the cytosol. Lipoate synthase, encoded by WP_013835803.1.
- [2Fe-2S] iron-sulfur cluster + S-Adenosyl-L-methionine + Dethiobiotin => [2Fe-1S] desulfurated iron-sulfur cluster + Biotin + 5'-Deoxyadenosine + H+ + L-Methionine in the cytosol. Biotin synthase, encoded by WP_041435865.1.
- [2Fe-1S] desulfurated iron-sulfur cluster + ATP + H2O + SufBCD scaffold complex + SufSE with bound sulfur => ADP + 5 H+ + Phosphate + SufBCD with bound [2Fe-2S] cluster + SufSE sulfur acceptor complex in the cytosol. SUF [2Fe-2S] regeneration, encoded by WP_013834754.1 and WP_013834755.1 and WP_013834756.1 and WP_013834757.1 and WP_013835789.1.
- L-Cysteine + SufSE sulfur acceptor complex => L-Alanine + SufSE with bound sulfur in the cytosol. SUF Cysteine desulfuration, encoded by WP_013834757.1 and WP_013835789.1.
- Fe2+ + Sirohydrochlorin => 3 H+ + Siroheme in the cytosol. Sirohydrochlorin ferrochelatase (EC 4.99.1.4), encoded by WP_013835336.1.
- ATP + GDP => AMP + H+ + Guanosine 3',5'-bis(diphosphate) in the cytosol. GDP diphosphokinase (EC 2.7.6.5), encoded by WP_013834609.1 or WP_013835308.1.
- H2O + Guanosine 3',5'-bis(diphosphate) => GDP + Diphosphate in the cytosol. Guanosine-3',5'-bis(diphosphate) 3'-diphosphatase (EC 3.1.7.2), encoded by WP_013834609.1.
- ATP + L-Cysteine + L-Glutamate => ADP + Gamma-L-Glutamyl-L-cysteine + H+ + Phosphate in the cytosol. Gamma-glutamylcysteine synthetase (EC 6.3.2.2), no gene assigned.
- ATP + Gamma-L-Glutamyl-L-cysteine + Glycine => ADP + Reduced glutathione + H+ + Phosphate in the cytosol. Glutathione synthetase (EC 6.3.2.3), encoded by WP_013834884.1.
- Oxidized glutathione + H+ + Nicotinamide adenine dinucleotide phosphate - reduced <=> 2 Reduced glutathione + Nicotinamide adenine dinucleotide phosphate in the cytosol. Glutathione oxidoreductase (EC 1.8.1.7), encoded by WP_013834635.1.
- Reduced glutathione + H2O => Cys-Gly + L-Glutamate in the periplasm. Glutathione hydralase (periplasmic) (EC 3.4.19, 3.4.19.13), encoded by WP_013834853.1.
- GTP + H2O => 2-Amino-4-hydroxy-6-(erythro-1,2,3-trihydroxypropyl)dihydropteridine triphosphate + Formate + H+ in the cytosol. GTP cyclohydrolase I (EC 3.5.4.16), encoded by WP_013834895.1.
- 2-Amino-4-hydroxy-6-(erythro-1,2,3-trihydroxypropyl)dihydropteridine triphosphate + H2O => Dihydroneopterin monophosphate + H+ + Diphosphate in the cytosol. Dihydroneopterin triphosphate pyrophosphatase (EC 3.6.1.67), encoded by WP_013834766.1 or WP_013835249.1 or WP_013835757.1 or WP_013836061.1.
- Dihydroneopterin monophosphate + H2O => Dihydroneopterin + Phosphate in the cytosol. Dihydroneopterin monophosphate dephosphorylase (EC 3.6.1.-), encoded by WP_013835249.1 or WP_013835757.1 or WP_013836061.1.
- Dihydroneopterin <=> 6-hydroxymethyl dihydropterin + Glycolaldehyde in the cytosol. Dihydroneopterin aldolase reversible (EC 4.1.2.25), encoded by WP_013835902.1.
- 6-hydroxymethyl dihydropterin + ATP => 6-hydroxymethyl-dihydropterin pyrophosphate + AMP + H+ in the cytosol. 6-hydroxymethyl-dihydropterin pyrophosphokinase (EC 2.7.6.3), encoded by WP_013835787.1.
- GTP + 3 H2O => 2,5-Diamino-6-(ribosylamino)-4-(3H)-pyrimidinone 5'-phosphate + Formate + 2 H+ + Diphosphate in the cytosol. GTP cyclohydrolase II (25drapp) (EC 3.5.4.25), encoded by WP_013835582.1.
- 2,5-Diamino-6-(ribosylamino)-4-(3H)-pyrimidinone 5'-phosphate + H+ + H2O => 5-Amino-6-(5'-phosphoribosylamino)uracil + Ammonium in the cytosol. Diaminohydroxyphosphoribosylaminopryrimidine deaminase (25drapp) (EC 3.5.4.26), encoded by WP_013835584.1.
- 5-Amino-6-(5'-phosphoribosylamino)uracil + H+ + Nicotinamide adenine dinucleotide phosphate - reduced => 5-Amino-6-(5'-phosphoribitylamino)uracil + Nicotinamide adenine dinucleotide phosphate in the cytosol. 5-amino-6-(5-phosphoribosylamino)uracil reductase (EC 1.1.1.193), encoded by WP_013835584.1.
- 5-Amino-6-(5'-phosphoribitylamino)uracil + H2O => 4-(1-D-Ribitylamino)-5-aminouracil + Phosphate in the cytosol. Pyrimidine phosphatase (EC 3.1.3.-), no gene assigned.
- ATP + GTP => AMP + Guanosine 3'-diphosphate 5'-triphosphate + H+ in the cytosol. GTP diphosphokinase (EC 2.7.6.5), encoded by WP_013835308.1.
- Guanosine 3'-diphosphate 5'-triphosphate + H2O => GTP + Diphosphate in the cytosol. Guanosine 3'-diphosphate 5'-triphosphate 3'-diphosphatase (EC 3.1.7.2), encoded by WP_013834609.1.
- Guanosine 3'-diphosphate 5'-triphosphate + H2O => H+ + Phosphate + Guanosine 3',5'-bis(diphosphate) in the cytosol. Guanosine-5'-triphosphate,3'-diphosphate diphosphatase (EC 3.6.1.40), encoded by WP_013834838.1.
- 4-Amino-5-hydroxymethyl-2-methylpyrimidine + ATP => 4-Amino-2-methyl-5-phosphomethylpyrimidine + ADP + H+ in the cytosol. Hydroxymethylpyrimidine kinase (ATP) (EC 2.7.1.49), encoded by WP_013835837.1.
- Isopentenyl diphosphate <=> Dimethylallyl diphosphate in the cytosol. Isopentenyl-diphosphate D-isomerase (EC 5.3.3.2), encoded by WP_013835947.1.
- Dimethylallyl diphosphate + Isopentenyl diphosphate => Geranyl diphosphate + Diphosphate in the cytosol. Dimethylallyltranstransferase (EC 2.5.1.1), encoded by WP_013835573.1.
- Geranyl diphosphate + Isopentenyl diphosphate => Farnesyl diphosphate + Diphosphate in the cytosol. Geranyltranstransferase (EC 2.5.1.10), encoded by WP_013835573.1 or WP_013836039.1.
- Farnesyl diphosphate + 5 Isopentenyl diphosphate => All-trans-Octaprenyl diphosphate + 5 Diphosphate in the cytosol. Octaprenyl pyrophosphate synthase (EC 2.5.1.90), encoded by WP_013834725.1 or WP_013836041.1.
- 1,4-Dihydroxy-2-naphthoate + All-trans-Octaprenyl diphosphate => 2-Demethylmenaquinone 8 + CO2 + H+ + Diphosphate in the cytosol. 1,4-dihydroxy-2-naphthoate octaprenyltransferase, encoded by WP_013835298.1.
- 2-Demethylmenaquinone 8 + S-Adenosyl-L-methionine => S-Adenosyl-L-homocysteine + H+ + Menaquinone 8 in the cytosol. S-adenosylmethione:2-demethylmenaquinone methyltransferase, encoded by WP_013834921.1.
- L-Aspartate + Menaquinone 8 => H+ + Iminoaspartate + Menaquinol 8 in the cytosol. L-aspartate oxidase, encoded by WP_013835440.1.
- Farnesyl diphosphate + 8 Isopentenyl diphosphate => 8 Diphosphate + Undecaprenyl diphosphate in the cytosol. Undecaprenyl diphosphate synthase (EC 2.5.1, 2.5.1.31, 2.5.1.), encoded by WP_013835511.1.
- H+ + Octanoyl-ACP (n-C8:0ACP) => Acyl carrier protein + Octanoate (protein bound) in the cytosol. Lipoyl(octanoyl) transferase, encoded by WP_013835802.1.
- 3-Methyl-2-oxobutanoate + H2O + 5,10-Methylenetetrahydrofolate => 2-Dehydropantoate + 5,6,7,8-Tetrahydrofolate in the cytosol. 3-methyl-2-oxobutanoate hydroxymethyltransferase (EC 2.1.2.11), encoded by WP_013835786.1.
- 2-Dehydropantoate + H+ + Nicotinamide adenine dinucleotide phosphate - reduced => Nicotinamide adenine dinucleotide phosphate + (R)-Pantoate in the cytosol. 2-dehydropantoate 2-reductase (EC 1.1.1.169), no gene assigned.
- H2O + Nicotinamide adenine dinucleotide => AMP + 2 H+ + NMN in the cytosol. NAD diphosphatase (EC 3.6.1.9), encoded by WP_013835283.1.
- ATP + H+ + NMN => Nicotinamide adenine dinucleotide + Diphosphate in the cytosol. Nicotinamide-nucleotide adenylyltransferase (EC 2.7.7.18), encoded by WP_013835920.1.
- ATP + Nicotinamide adenine dinucleotide => ADP + H+ + Nicotinamide adenine dinucleotide phosphate in the cytosol. NAD kinase (EC 2.7.1.23), encoded by WP_013835603.1.
- ATP + Deamino-NAD+ + Ammonium => AMP + H+ + Nicotinamide adenine dinucleotide + Diphosphate in the cytosol. NAD synthase (nh3) (EC 6.3.1.5), encoded by WP_013835669.1.
- O-Succinylbenzoyl-CoA => Coenzyme A + 1,4-Dihydroxy-2-naphthoate in the cytosol. Naphthoate synthase (EC 4.1.3.36), encoded by WP_013835122.1.
- ATP + Pyridoxal => ADP + H+ + Pyridoxal 5'-phosphate in the cytosol. Pyridoxal kinase (EC 2.7.1.35), no gene assigned.
- ATP + N Ribosylnicotinamide C11H15N2O5 => ADP + H+ + NMN in the cytosol. Ribosylnicotinamide kinase (EC 2.7.1.22), no gene assigned.
- Coproporphyrinogen III + 2 H+ + O2 => 2 CO2 + 2 H2O + Protoporphyrinogen IX in the cytosol. Coproporphyrinogen oxidase (O2 required) (EC 1.3.3.3), encoded by WP_013836178.1.
- 1.5 O2 + Protoporphyrinogen IX => 3 H2O + Protoporphyrin in the cytosol. Protoporphyrinogen oxidase (aerobic) (EC 1.3.3.4), encoded by WP_013835158.1 or WP_013835205.1.
- 2 S-Adenosyl-L-methionine + Coproporphyrinogen III => 2 CO2 + 2 5'-Deoxyadenosine + 2 L-Methionine + Protoporphyrinogen IX in the cytosol. Oxygen Independent coproporphyrinogen-III oxidase (EC 1.3.99.22), encoded by WP_013834590.1 or WP_013835713.1.
- L-Glutamate 1-semialdehyde <=> 5-Amino-4-oxopentanoate in the cytosol. Glutamate-1-semialdehyde aminotransferase (EC 5.4.3.8), encoded by WP_013834987.1.
- 2 5-Amino-4-oxopentanoate => H+ + 2 H2O + Porphobilinogen in the cytosol. Porphobilinogen synthase (EC 4.2.1.24), encoded by WP_013834614.1.
- H2O + 4 Porphobilinogen => Hydroxymethylbilane + 4 Ammonium in the cytosol. Hydroxymethylbilane synthase (EC 4.3.1.8), encoded by WP_013836158.1.
- Hydroxymethylbilane => H2O + Uroporphyrinogen III in the cytosol. Uroporphyrinogen-III synthase (EC 4.2.1.75), encoded by WP_013836157.1.
- 2 S-Adenosyl-L-methionine + Uroporphyrinogen III => 2 S-Adenosyl-L-homocysteine + Dihydrosirohydrochlorin + H+ in the cytosol. Uroporphyrinogen methyltransferase (EC 2.1.1.107), encoded by WP_013835336.1.
- Dihydrosirohydrochlorin + Nicotinamide adenine dinucleotide => H+ + Nicotinamide adenine dinucleotide - reduced + Sirohydrochlorin in the cytosol. Sirohydrochlorin dehydrogenase (NAD) (EC 1.3.1.76), encoded by WP_013835336.1.
- 4 H+ + Uroporphyrinogen III => 4 CO2 + Coproporphyrinogen III in the cytosol. Uroporphyrinogen decarboxylase (uroporphyrinogen III) (EC 4.1.1.37), encoded by WP_013836112.1.
- L-Glutamyl-tRNA(Glu) + H+ + Nicotinamide adenine dinucleotide phosphate - reduced => L-Glutamate 1-semialdehyde + Nicotinamide adenine dinucleotide phosphate + TRNA (Glu) in the cytosol. Glutamyl-tRNA reductase (EC 1.2.1.70), encoded by WP_013835160.1.
- ATP + L-Glutamate + TRNA (Glu) => AMP + L-Glutamyl-tRNA(Glu) + Diphosphate in the cytosol. Glutamyl-tRNA synthetase (EC 6.1.1.24), encoded by WP_013835076.1 or WP_013835275.1.

Genes: WP_013835272.1, WP_013835682.1, WP_013835683.1, WP_013835586.1, WP_013834921.1, WP_013836123.1, WP_013835584.1, WP_013835784.1, WP_013835440.1, WP_013834574.1, WP_013835339.1, WP_041435865.1, WP_013834606.1, WP_013836178.1, WP_013834590.1, WP_013835713.1, WP_013835582.1, WP_013834852.1, WP_013834875.1, WP_013835179.1, WP_013835298.1, WP_013835902.1, WP_013835186.1, WP_013835573.1, WP_013835249.1, WP_013835757.1, WP_013836061.1, WP_013834766.1, WP_013834767.1, WP_013835280.1, WP_013834653.1, WP_013834867.1, WP_013834619.1, WP_013835977.1, WP_013835720.1, WP_013834987.1, WP_013834609.1, WP_013835308.1, WP_013835160.1, WP_013835076.1, WP_013835275.1, WP_013836039.1, WP_013834635.1, WP_013834853.1, WP_013834884.1, WP_013834895.1, WP_013834838.1, WP_013836131.1, WP_013836158.1, WP_013835837.1, WP_013835787.1, WP_013835947.1, WP_013835802.1, WP_013835803.1, WP_013835786.1, WP_013834993.1, WP_013834573.1, WP_041435218.1, WP_013835157.1, WP_013835283.1, WP_013835603.1, WP_013835669.1, WP_013835920.1, WP_013835245.1, WP_013835122.1, WP_013834725.1, WP_013836041.1, WP_013835369.1, WP_013834920.1, WP_013835785.1, WP_013835725.1, WP_013835432.1, WP_013835811.1, WP_013835942.1, WP_083816654.1, WP_013834614.1, WP_013834715.1, WP_013835158.1, WP_013835205.1, WP_013834831.1, WP_013835569.1, WP_013835581.1, WP_013835583.1, WP_013834754.1, WP_013834755.1, WP_013834756.1, WP_013834757.1, WP_013835789.1, WP_013835336.1, WP_013836126.1, WP_013835579.1, WP_013835836.1, WP_013835511.1, WP_013836157.1, WP_013836112.1

Subsystem: Cofactor and Prosthetic Group Biosynthesis